Pathway: Two-component system - Arcobacter aquimarinus
KEGG pathway aaqi02020
Organism: Arcobacter aquimarinus (Prokaryotes > Bacteria > Campylobacterota > Arcobacter)
Projected from a reference pathway through KEGG orthologs, so not all of it need apply to this organism.
Class: Environmental Information Processing > Signal transduction

Interactions and regulation (reference wiring, genes placed by orthology)
* L-Noradrenaline/L-Adrenaline activates AAQM_0732 [qseC].
* AAQM_0732 [qseC] activates AAQM_0733 [qseB] by phosphorylation.
* AAQM_0733 [qseB] induces expression of flaA/flaB/AAQM_1534 [fliC] and motAII.
* Succinate/(S)-Malate/L-Aspartate is linked to AAQM_1392 [dctB] (relation type not given).
* L-Noradrenaline/L-Adrenaline is linked to AAQM_0732 [qseC] (relation type not given).
* Hydrogen is linked to AAQM_1645 [hupU] (relation type not given).
* The complex of cheA + AAQM_0235 [mcp] group (AAQM_0235 [mcp], AAQM_0393 [mcp], AAQM_0785 [mcp], AAQM_0835 [mcp], AAQM_0836 [mcp], AAQM_0837 [mcp], AAQM_0941 [mcp], AAQM_1131 [mcp], AAQM_1160 [mcp], AAQM_1206 [mcp], AAQM_1621 [mcp], AAQM_1695 [mcp], AAQM_1818 [mcp], AAQM_2132 [mcp], AAQM_2490 [mcp]) + cheW activates cheY1/cheY2/AAQM_1505 [cheY], cheB and cheV by phosphorylation.
* cheB inhibits AAQM_0235 [mcp] group by demethylation.
* cheR activates AAQM_0235 [mcp] group by methylation.

Genes
* AAQM_0503: putative membrane protein [K00404; EC 7.1.1.9]
* ccoN (AAQM_2258): cytochrome c oxidase CcoNOPQ, cbb3-type, subunit I [K00404; EC 7.1.1.9]
* ccoO (AAQM_2257): cytochrome c oxidase cbb3-type subunit II [K00405]
* ccoP (AAQM_2255): cytochrome c oxidase cbb3-type subunit III [K00406]
* ccoQ (AAQM_2256): cytochrome c oxidase cbb3-type subunit IV [K00407]
* petA (AAQM_2212): ubiquinol cytochrome c oxidoreductase PetABC, [2Fe-2S] subunit [K00411; EC 7.1.1.8]
* petB (AAQM_2213): ubiquinol-cytochrome c reductase cytochrome b subunit [K00412]
* petC (AAQM_2214): ubiquinol-cytochrome c reductase cytochrome c1 subunit [K00413]
* cheR (AAQM_1240): MCP protein methyltransferase [K00575; EC 2.1.1.80]
* fadI (AAQM_1651): 3-ketoacyl-CoA thiolase [K00626; EC 2.3.1.9]
* glnD (AAQM_0258): protein-P-II uridylyltransferase [K00990; EC 2.7.7.59]
* glsA (AAQM_2539): glutaminase A [K01425; EC 3.5.1.2]
* AAQM_2070: putative (3S)-malyl-CoA thioesterase [K01644; EC 4.1.3.34]
* AAQM_2073: putative CoA ester lyase [K01644; EC 4.1.3.34]
* glnA (AAQM_2166): glutamine synthetase [K01915; EC 6.3.1.2]
* pstS (AAQM_0168): phosphate ABC transporter, periplasmic phosphate-binding protein [K02040]
* dnaA (AAQM_0001): chromosomal replication initiator protein [K02313]
* AAQM_1534: putative flagellar protein [K02406]
* flaA (AAQM_2368): flagellin [K02406]
* flaB (AAQM_2369): flagellin [K02406]
* AAQM_0481: PAS sensor-containing two-component system histidine kinase [K02491; EC 2.7.13.3]
* motAII (AAQM_2100): flagellar motor stator protein [K02556]
* AAQM_0235: 4HB sensor-containing MCP-domain signal transduction protein [K03406]
* AAQM_0393: Cache sensor-containing MCP-domain signal transduction protein [K03406]
* AAQM_0785: MCP-domain signal transduction protein (DUF3365 domain) [K03406]
* AAQM_0835: PAS sensor-containing MCP-domain signal transduction protein [K03406]
* AAQM_0836: 4HB sensor-containing MCP-domain signal transduction protein [K03406]
* AAQM_0837: Cache sensor-containing MCP-domain signal transduction protein [K03406]
* AAQM_0941: NIT sensor-containing MCP-domain signal transduction protein [K03406]
* AAQM_1131: MCP-domain signal transduction protein [K03406]
* AAQM_1160: MCP-domain signal transduction protein [K03406]
* AAQM_1206: Cache sensor-containing MCP-domain signal transduction protein (chemoreceptor zinc-binding domain) [K03406]
* AAQM_1621: MCP-domain signal transduction protein [K03406]
* AAQM_1695: NIT sensor-containing MCP-domain signal transduction protein [K03406]
* AAQM_1818: MCP-domain signal transduction protein [K03406]
* AAQM_2132: Cache sensor-containing MCP-domain signal transduction protein [K03406]
* AAQM_2490: MCP-domain signal transduction protein [K03406]
* cheA (AAQM_1239): chemotaxis sensory histidine kinase [K03407; EC 2.7.13.3]
* cheW (AAQM_0487): purine-binding chemotaxis protein CheW [K03408]
* cheB (AAQM_1242): MCP protein-glutamate methylesterase (signal receiver domain) [K03412; EC 3.1.1.61, 3.5.1.44]
* cheY1 (AAQM_1238): chemotaxis regulatory protein [K03413]
* AAQM_1505: two-component system response regulator [K03413]
* cheY2 (AAQM_2115): chemotaxis regulatory protein [K03413]
* cheV (AAQM_1800): chemotaxis signal transduction protein CheV [K03415]
* hyaC (AAQM_1641): Ni/Fe-hydrogenase 1 B-type cytochrome subunit [K03620]
* htrA (AAQM_2319): periplasmic heat shock serine protease HtrA, Do family [K04771; EC 3.4.21.107]
* yedY (AAQM_0599): methionine sulfoxide reductase catalytic subunit [K07147; EC 1.8.-.-]
* AAQM_0709: sigma factor regulatory protein, FecR family [K07165]
* AAQM_0732: two-component system sensor histidine kinase QseC [K07645; EC 2.7.13.3]
* AAQM_0733: two-component system, OmpR family, response regulator QseB [K07666]
* AAQM_0067: CusA family copper/silver efflux pump [K07787]
* AAQM_0065: outer membrane efflux protein, TolC family, putative CusC [K07796]
* AAQM_0066: putative copper/silver efflux system, membrane fusion protein CusB [K07798]
* AAQM_1027: major facilitator superfamily transporter [K08177]
* cccA1 (AAQM_0582): cytochrome c [K08738]
* cccA2 (AAQM_1181): cytochrome c [K08738]
* AAQM_1392: PAS sensor-containing two-component system histidine kinase [K10125; EC 2.7.13.3]
* AAQM_2357: two-component system, OmpR family, response regulator RpaB [K11329]
* AAQM_0409: TRAP transporter, substrate binding protein, DctP family [K11688]
* AAQM_0410: TRAP transporter, small permease subunit [K11689]
* AAQM_0411: TRAP transporter, large permease subunit [K11690]
* AAQM_0324: RND family efflux system, outer membrane channel protein, TolC family [K12340]
* AAQM_0603: RND family efflux system, outer membrane channel protein, TolC family [K12340]
* AAQM_0844: RND family efflux system, outer membrane channel protein, TolC family [K12340]
* AAQM_1085: RND family efflux system, outer membrane channel protein, TolC family [K12340]
* AAQM_1752: RND family efflux system, outer membrane channel protein, TolC family [K12340]
* AAQM_1824: RND family efflux system, outer membrane channel protein, TolC family [K12340]
* yedZ (AAQM_0600): methionine sulfoxide reductase heme-binding subunit [K17247]
* AAQM_0699: two-component system, OmpR family, response regulator VanR [K18344]
* AAQM_1645: [Ni-Fe] hydrogenase, small subunit [K23548; EC 1.12.99.6]
* AAQM_1834: low molecular weight protein-tyrosine-phosphatase [K25307; EC 3.1.3.48]
